Mannose degradation

Organism: Citrus clementina
Source: Plant Reactome R-CCL-1119595; GO: mannose catabolic process (GO:0019309)

Inferred computationally, by protein orthology, from the curated rice pathway; names of forms and residue numbers follow that pathway's proteins.

Part of: Carbohydrate metabolism

Steps in order:

1. Mannokinase
Equation: Man + ATP => Man6P + ADP
Location: cytosol
Catalyst: LOC18050513, mannokinase activity (EC 2.7.1.7)
Where:
  Man = D-mannopyranose
  Man6P = D-mannopyranose 6-phosphate(2-)
Followed by: step 2
Leads on, in another pathway, to: Conversion of M6P to M1P (in GDP-mannose metabolism); Conversion of F6P to M6P (in GDP-mannose metabolism)

2. mannose-6-phosphate->fructose-6-phosphate
Equation: Man6P => Fru(6)P
Location: cytosol
Where:
  Fru(6)P = beta-D-fructofuranose 6-phosphate(2-)
Follows, from another pathway: Conversion of G6P to F6P (in Ascorbate biosynthesis)

Genes (1): LOC18050513